A KEGG organism pathway
Organism: Psychrobacter cryohalolentis (Prokaryotes > Bacteria > other Gammaproteobacteria > Psychrobacter)
Projected from a reference pathway through KEGG orthologs, so not all of it need apply to this organism.

Interactions and regulation (reference wiring, genes placed by orthology):
- Pcryo_1757 [acrA] binds Pcryo_1758 [acrB].
- Pcryo_1705 [lpxA] activates KDO2-lipid A.

Genes:
- Pcryo_1245: phosphatidylethanolamine:Kdo2-lipid A phosphoethanolamine transferase [K03760; EC 2.7.8.43]
- Pcryo_1224: periplasmic sensor signal transduction histidine kinase [K07640; EC 2.7.13.3]
- Pcryo_0157: Peptidase S1C, Do [K04771; EC 3.4.21.107]
- Pcryo_0129: DSBA oxidoreductase [K03673; EC 1.8.4.15]
- Pcryo_1757: secretion protein HlyD [K03585]
- Pcryo_1758: Hydrophobe/amphiphile efflux-1 HAE1 [K18138]
- Pcryo_1705: acyl-[acyl-carrier-protein]--UDP-N-acetylglucosamine O-acyltransferase [K00677; EC 2.3.1.129]

This pathway is Cationic antimicrobial peptide (CAMP) resistance - Psychrobacter cryohalolentis.
KEGG pathway pcr01503
Class: Human Diseases > Drug resistance: antimicrobial

Cationic antimicrobial peptides (CAMPs) play an important role in host defense against microbial infection and are key components of the innate immune response. These are found among all classes of life ranging from prokaryotes to humans. In addition to the natural peptides, thousands of synthetic variants have been produced. CAMPs weaken the integrity of the bacterial inner and outer membranes and subsequently kill bacterial cells. On the other hand, bacteria have developed a number of mechanisms against CAMPs. These resistance mechanisms include decreased affinity to CAMPs by substitution of anionic cell surface constituents with cationic molecules; biosynthesis and crosslinking of cell envelope components; external trapping mechanisms that bind or neutralize the CAMPs by direct secretion of proteins, or the release of CAMPs binding molecules from the host cell surface; membrane efflux pumps; and production of peptidases.
